Glycogen biosynthesis in Lautropia dentalis

Class: Glycan biosynthesis. Proteins placed by automatic annotation (unreviewed entries).

Member: glucose-1-phosphate adenylyltransferase (EC 2.7.7.27). Genes: glgC (EHV23_09120, A0A426FL91)
  alpha-D-glucose 1-phosphate + ATP + H(+) = ADP-alpha-D-glucose + diphosphate [RHEA:12120]
Member: starch synthase (EC 2.4.1.21). Genes: glgA (EHV23_09115, A0A426FPH3)
  [(1->4)-alpha-D-glucosyl](n) + ADP-alpha-D-glucose = [(1->4)-alpha-D-glucosyl](n+1) + ADP + H(+) [RHEA:18189]
